Amino acids and related molecules in Spongiibacterium flavum DSM 22638
Subsystem of EMBL GEMs Spongiibacterium flavum DSM 22638, a genome-scale metabolic model of Spongiibacterium flavum DSM 22638. It holds 11 reactions and 8 genes.
The model file names no subsystems; reactions are grouped by the subsystem or pathway that their identifiers have in BiGG, VMH, KEGG or MetaCyc, so a group may be only a fragment of its pathway.

reaction | equation | compartment | EC | gene rule | PMID
ACODA_1: Acetylornithine deacetylase | N2-Acetyl-L-ornithine + H2O -> Acetate + L Ornithine | cytosol | 3.5.1.14, 3.5.1.16 | WP_073181429.1 | -
OCBT_1: Ornithine carbamoyltransferase | Carbamoyl phosphate + L Ornithine <-> L-Citrulline + H+ + Phosphate | cytosol | 2.1.3.3 | WP_073177834.1 | -
IG3PS_1: Imidazole glycerol 3 phosphate synthase | L-Glutamine + 5-[(5-phospho-1-deoxyribulos-1-ylamino)methylideneamino]-1-(5-phosphoribosyl)imidazole-4-carboxamide -> 5-Amino-1-(5-Phospho-D-ribosyl)imidazole-4-carboxamide + D-erythro-1-(Imidazol-4-yl)glycerol 3-phosphate + L-Glutamate + 2 H+ | cytosol | 2.4.2.-, 4.1.3.-, 4.3.2. | WP_073176784.1 | -
HSTPTr: Histidinol phosphate transaminase | L-Glutamate + 3-(Imidazol-4-yl)-2-oxopropyl phosphate -> 2-Oxoglutarate + H+ + L-Histidinol phosphate | cytosol | 2.6.1.9 | WP_073179091.1 | -
IZPN_1: Imidazolonepropionase | H2O + 4-Imidazolone-5-propanoate -> N-Formimidoyl-L-glutamate | cytosol | 3.5.2, 3.5.2.7 | WP_073179367.1 | -
MMSDHir: Methylmalonate semialdehyde dehydrogenase  acylating | Coenzyme A + Nicotinamide adenine dinucleotide + S Methylmalonate semialdehyde -> CO2 + Nicotinamide adenine dinucleotide - reduced + Propanoyl-CoA | cytosol | - | - | -
PRAMPC_1: Phosphoribosyl AMP cyclohydrolase | H+ + H2O + 1-(5-Phosphoribosyl)-AMP -> 1-(5-Phosphoribosyl)-5-[(5-phosphoribosylamino)methylideneamino]imidazole-4-carboxamide | cytosol | 3.5.4.19 | WP_073176783.1 | -
SHSL3: O succinylhomoserine lyase  methanethiol | O-Succinyl-L-homoserine + Methanethiol -> H+ + L-Methionine + Succinate | cytosol | 4.2.99.9 | - | -
METSR_S2: L methionine S oxide reductase  H2O2 | Hydrogen peroxide + L-Methionine -> H2O + L Methionine S oxide | cytosol | - | WP_073176844.1 | -
METSR_S1: L methionine S oxide reductase  trdrd | Reduced thioredoxin + L Methionine S oxide -> H2O + L-Methionine + Oxidized thioredoxin | cytosol | 1.8.4.13, 1.8.4.14 | WP_073176844.1 | -
TRPAS1: Tryptophanase  L cysteine | L-Cysteine + H2O -> H+ + Hydrogen sulfide + Ammonium + Pyruvate | cytosol | 4.4.1.1, 4.4.1.28, 4.4.1.8 | WP_073178259.1 | -